AMP biosynthesis via salvage pathway in Donghicola eburneus

Class: Purine metabolism. Proteins placed by automatic annotation (unreviewed entries).

Sub-pathway: AMP from ADP
Step 1 of 1: adenylate kinase (EC 2.7.4.3). Genes: adk1 (KARMA_1872, A0A1M4MYK9), adk3 (KARMA_3191, A0A1M4N267)
  AMP + ATP = 2 ADP [RHEA:12973]

Sub-pathway: AMP from adenine
Step 1 of 1: adenine phosphoribosyltransferase (EC 2.4.2.7). Genes: apt (KARMA_1308, A0A1M4MX39)
  AMP + diphosphate = 5-phospho-alpha-D-ribose 1-diphosphate + adenine [RHEA:16609]
